Heme O biosynthesis in Pseudohongiella spirulinae

Class: Porphyrin-containing compound metabolism. Proteins placed by automatic annotation (unreviewed entries).

Sub-pathway: heme O from protoheme
Step 1 of 1: heme o synthase (EC 2.5.1.141). Genes: cyoE (PS2015_34, A0A0S2K8P3)
  heme b + (2E,6E)-farnesyl diphosphate + H2O = Fe(II)-heme o + diphosphate [RHEA:28070]
